EMBL GEMs Croceicoccus mobilis Ery22: Glyoxylate Metabolism
Organism: Croceicoccus mobilis Ery22
3 reactions and 3 genes.
The model file names no subsystems; reactions are grouped by the subsystem or pathway that their identifiers have in BiGG, VMH, KEGG or MetaCyc, so a group may be only a fragment of its pathway.

1. Glycerate kinase, EC 2.7.1.31
   ATP + (R)-Glycerate → 3-Phospho-D-glycerate + ADP + H+  (cytosol)
   Genes: WP_066772754.1

2. Glycolate dehydrogenase (NAD), EC 1.1.1.79
   Glyoxylate + H+ + Nicotinamide adenine dinucleotide - reduced → Glycolate + Nicotinamide adenine dinucleotide  (cytosol)
   Genes: WP_066770331.1 or WP_066775512.1

3. Glycolate dehydrogenase (NADP), EC 1.1.1.79
   Glyoxylate + H+ + Nicotinamide adenine dinucleotide phosphate - reduced → Glycolate + Nicotinamide adenine dinucleotide phosphate  (cytosol)
   Genes: WP_066770331.1 or WP_066775512.1

Genes: WP_066772754.1, WP_066770331.1, WP_066775512.1